L-proline biosynthesis in Clostridium perfringens

Class: Amino-acid biosynthesis. Proteins placed by automatic annotation (unreviewed entries).

Sub-pathway: L-glutamate 5-semialdehyde from L-glutamate
Step 2 of 2: glutamate-5-semialdehyde dehydrogenase (EC 1.2.1.41). Genes: Q8VNV6
  L-glutamate 5-semialdehyde + phosphate + NADP(+) = L-glutamyl 5-phosphate + NADPH + H(+) [RHEA:19541]
